EMBL GEMs Mycobacterium malmoense IP1130001: Valine, leucine, and isoleucine metabolism
Organism: Mycobacterium malmoense IP1130001
17 reactions and 18 genes.
The model file names no subsystems; reactions are grouped by the subsystem or pathway that their identifiers have in BiGG, VMH, KEGG or MetaCyc, so a group may be only a fragment of its pathway.

1. 3-hydroxyisobutyryl-CoA hydrolase (3HBCOAHL), EC 3.1.2.4
   H2O + (S)-3-Hydroxyisobutyryl-CoA → CoA + H+ + 3-Hydroxy-2-methylpropanoate  (cytosol)

2. 3-hydroxyisobutyrate dehydrogenase (HIBDkt), EC 1.1.1.35
   NAD+ + 3-Hydroxy-2-methylpropanoate → H+ + NADH + (S)-Methylmalonate semialdehyde  (cytosol)
   Genes: WP_083009205.1 or WP_083009408.1

3. Acetolactate synthase (ACLS), EC 2.2.1.6
   H+ + 2 Pyruvate → (S)-2-Acetolactate + CO2  (cytosol)
   Genes: WP_071511685.1 or (WP_071511309.1 and WP_071512282.1) or (WP_071511309.1 and WP_083010551.1) or (WP_071511309.1 and WP_083011815.1)

4. Acyl CoA dehydrogenase  isobutyryl CoA (ACOADH2), EC 1.3.99.2
   O2 + 2 Isobutyryl-CoA → 2 H2O + 2 2-Methylprop-2-enoyl-CoA  (cytosol)
   Genes: WP_083011346.1 or WP_083012216.1

5. Dihydroxy-acid dehydratase (2,3-dihydroxy-3-methylbutanoate) (DHAD1), EC 4.2.1.9
   (R)-2,3-Dihydroxy-3-methylbutanoate → 3-Methyl-2-oxobutanoate + H2O  (cytosol)
   Genes: WP_071508795.1 or WP_083010778.1

6. 2-isopropylmalate synthase (IPPS), EC 2.3.3.13
   3-Methyl-2-oxobutanoate + Acetyl-CoA + H2O → 3-Carboxy-3-hydroxy-4-methylpentanoate + CoA + H+  (cytosol)
   Genes: WP_083010115.1

7. 2-isopropylmalate hydratase (IPPMIb), EC 4.2.1.33
   2-Isopropylmaleate + H2O ⇌ 3-Carboxy-3-hydroxy-4-methylpentanoate  (cytosol)
   Genes: WP_071511320.1 and WP_083010602.1

8. Valine transaminase (VALTA), EC 2.6.1.6
   2-Oxoglutarate + L-Valine ⇌ 3-Methyl-2-oxobutanoate + L-Glutamate  (cytosol)
   Genes: WP_071509568.1

9. Isoleucine transaminase (ILETA), EC 2.6.1.42
   2-Oxoglutarate + L-Isoleucine ⇌ (S)-3-Methyl-2-oxopentanoate + L-Glutamate  (cytosol)
   Genes: WP_071509568.1

10. Leucine transaminase (LEUTA), EC 2.6.1.67
   2-Oxoglutarate + L-Leucine ⇌ 4-Methyl-2-oxopentanoate + L-Glutamate  (cytosol)
   Genes: WP_071509568.1

11. 3-isopropylmalate dehydrogenase (IPMD), EC 1.1.1.85
   3-Carboxy-2-hydroxy-4-methylpentanoate + NAD+ → 3-Carboxy-4-methyl-2-oxopentanoate + H+ + NADH  (cytosol)
   Genes: WP_083010547.1

12. 2-Oxo-4-methyl-3-carboxypentanoate decarboxylation (OMCDC), EC 1.1.1.85
   3-Carboxy-4-methyl-2-oxopentanoate + H+ → 4-Methyl-2-oxopentanoate + CO2  (cytosol)
   Genes: none (spontaneous)

13. 3-isopropylmalate dehydratase (IPPMIa), EC 4.2.1.33
   3-Carboxy-2-hydroxy-4-methylpentanoate ⇌ 2-Isopropylmaleate + H2O  (cytosol)
   Genes: WP_071511320.1 and WP_083010602.1

14. L-threonine deaminase (THRD_L), EC 4.3.1.19
   L-Threonine → 2-Oxobutanoate + Ammonium  (cytosol)
   Genes: WP_083011244.1

15. 2-aceto-2-hydroxybutanoate synthase (ACHBS), EC 2.2.1.6
   2-Oxobutanoate + H+ + Pyruvate → (S)-2-Aceto-2-hydroxybutanoate + CO2  (cytosol)

16. Ketol-acid reductoisomerase (2-Acetolactate) (KARA2), EC 1.1.1.86
   (S)-2-Aceto-2-hydroxybutanoate + H+ + NADPH ⇌ (R)-2,3-Dihydroxy-3-methylpentanoate + NADP+  (cytosol)
   Genes: WP_083010550.1

17. Dihydroxy-acid dehydratase (2,3-dihydroxy-3-methylpentanoate) (DHAD2), EC 4.2.1.9
   (R)-2,3-Dihydroxy-3-methylpentanoate → (S)-3-Methyl-2-oxopentanoate + H2O  (cytosol)
   Genes: WP_083010778.1